CDP-diacylglycerol biosynthesis in Salinimonas iocasae

Class: Phospholipid metabolism. Proteins placed by automatic annotation (unreviewed entries).

Sub-pathway: CDP-diacylglycerol from sn-glycerol 3-phosphate
Step 1 of 3: glycerol-3-phosphate 1-O-acyltransferase (EC 2.3.1.15). Genes: plsB (FBQ74_16865, A0A5B7YHC9)
  sn-glycerol 3-phosphate + an acyl-CoA = a 1-acyl-sn-glycero-3-phosphate + CoA [RHEA:15325]
Step 2 of 3: 1-acylglycerol-3-phosphate O-acyltransferase (EC 2.3.1.51). Genes: FBQ74_03870 (A0A5B7YAJ1)
  a 1-acyl-sn-glycero-3-phosphate + an acyl-CoA = a 1,2-diacyl-sn-glycero-3-phosphate + CoA [RHEA:19709]
Step 3 of 3: phosphatidate cytidylyltransferase (EC 2.7.7.41). Genes: FBQ74_12920 (A0A5B7YF45)
  a 1,2-diacyl-sn-glycero-3-phosphate + CTP + H(+) = a CDP-1,2-diacyl-sn-glycerol + diphosphate [RHEA:16229]
